Organism: Rhodoluna lacicola. Proteins placed by automatic annotation (unreviewed entries).

Sub-pathway: S-adenosyl-L-methionine from L-methionine
Step 1 of 1: methionine adenosyltransferase (EC 2.5.1.6). Genes: metK (Rhola_00014010, A0A060JHM4)
  L-methionine + ATP + H2O = S-adenosyl-L-methionine + phosphate + diphosphate [RHEA:21080]

Pathway: S-adenosyl-L-methionine biosynthesis (amino-acid biosynthesis) in Rhodoluna lacicola.
